Organism: Durio zibethinus
Source: MapMan bin assignment (PLAZA 5.0)

Genes assigned to this bin (1):
- Duzib248G0427

MapMan bin: RNA processing > organelle machinery > RNA modification > C-to-U RNA editing > PPR-type RNA editing factor activities > RNA editing factor (OTP84)
Identifier: 16.11.3.3.4.49
Parent bin: RNA processing > organelle machinery > RNA modification > C-to-U RNA editing > PPR-type RNA editing factor activities
